One subsystem of AGORA2 Helicobacter apodemus SCJK1, a genome-scale metabolic model of Helicobacter apodemus SCJK1, version 2.01: 5 reactions and 4 genes.
Reactions are grouped by the subsystem they have in other AGORA2 strains.

1. glutamate racemase, EC 5.1.1.3
   D-Glutamate ⇌ L-glutamate  (cytoplasm)
   Genes: CDV25_RS01395

2. Glutamine Synthetase, EC 6.3.1.2
   ATP + L-glutamate + Ammonium → ADP + L-glutamine + H+ + phosphate  (cytoplasm)
   Genes: CDV25_RS04235

3. glutamate dehydrogenase (NADP), EC 1.4.1.4
   L-glutamate + H2O + NADP+ ⇌ 2-Oxoglutarate + H+ + NADPH + Ammonium  (cytoplasm)
   Genes: CDV25_RS04640

4. 1-pyrroline-5-carboxylate dehydrogenase, EC 1.5.1.12
   1-Pyrroline-5-carboxylate + 2 H2O + NAD+ → L-glutamate + H+ + NADH  (cytoplasm)
   Genes: CDV25_RS08880

5. 1-pyrroline-5-carboxylate dehydrogenase, EC 1.5.1.12
   L-Glutamate 5-semialdehyde + H2O + NAD+ → L-glutamate + 2 H+ + NADH  (cytoplasm)
   Genes: CDV25_RS08880

Genes: CDV25_RS04235, CDV25_RS04640, CDV25_RS01395, CDV25_RS08880

Subsystem: Glutamate metabolism